Organism: Marinomonas profundimaris. Proteins placed by automatic annotation (unreviewed entries).

Sub-pathway: (S)-allantoin from urate
Step 3 of 3: 2-oxo-4-hydroxy-4-carboxy-5-ureidoimidazoline decarboxylase (EC 4.1.1.97). Genes: D104_02120 (W1S0H7)
  5-hydroxy-2-oxo-4-ureido-2,5-dihydro-1H-imidazole-5-carboxylate + H(+) = (S)-allantoin + CO2 [RHEA:26301]

Pathway: urate degradation (purine metabolism) in Marinomonas profundimaris.
